A KEGG organism pathway
Organism: Ningiella algicola (Prokaryotes > Bacteria > other Gammaproteobacteria > Ningiella)
Projected from a reference pathway through KEGG orthologs, so not all of it need apply to this organism.
Only part of this genome's gene assignments is listed here.

Genes:
* icd (PN836_001480): isocitrate dehydrogenase [K00031; EC 1.1.1.42]

This pathway is Peroxisome - Ningiella algicola.
KEGG pathway nix04146
Class: Cellular Processes > Transport and catabolism

Peroxisomes are essential organelles that play a key role in redox signalling and lipid homeostasis. They contribute to many crucial metabolic processes such as fatty acid oxidation, biosynthesis of ether lipids and free radical detoxification. The biogenesis of peroxisomes starts with the early peroxins PEX3, PEX16 and PEX19 and proceeds via several steps. The import of membrane proteins into peroxisomes needs PEX19 for recognition, targeting and insertion via docking at PEX3. Matrix proteins in the cytosol are recognized by peroxisomal targeting signals (PTS) and transported to the docking complex at the peroxisomal membrane. Peroxisomes' deficiencies lead to severe and often fatal inherited peroxisomal disorders (PD). PDs are usually classified in two groups. The first group is disorders of peroxisome biogenesis which include Zellweger syndrome, and the second group is single peroxisomal enzyme deficiencies.
